# RNA polymerase - Tolumonas auensis
KEGG pathway tau03020
Organism: Tolumonas auensis (Prokaryotes > Bacteria > other Gammaproteobacteria > Tolumonas)
The steps and any description are KEGG's general ones. This genome's genes are matched to them by orthology.
Class: Genetic Information Processing > Transcription

Genes:
Tola_0124: DNA-directed RNA polymerase subunit alpha [K03040; EC 2.7.7.6]
Tola_2783: DNA-directed RNA polymerase subunit beta [K03043; EC 2.7.7.6]
Tola_2782: DNA-directed RNA polymerase subunit beta' [K03046; EC 2.7.7.6]
Tola_0179: DNA-directed RNA polymerase subunit omega [K03060; EC 2.7.7.6]
